Cysteine Metabolism in Corynebacterium lipophiloflavum DSM 44291
Subsystem of EMBL GEMs Corynebacterium lipophiloflavum DSM 44291, a genome-scale metabolic model of Corynebacterium lipophiloflavum DSM 44291. It holds 9 reactions and 12 genes.
The model file names no subsystems; reactions are grouped by the subsystem or pathway that their identifiers have in BiGG, VMH, KEGG or MetaCyc, so a group may be only a fragment of its pathway.

- Cys-Gly + H2O -> L-Cysteine + Glycine in the cytosol. Alanyl aminopeptidase (cys-gly) (EC 3.4.13.18), encoded by WP_006839736.1 or WP_006839915.1.
- O-Acetyl-L-serine + Reduced thioredoxin + Thiosulfate <-> Acetate + L-Cysteine + H+ + Sulfite + Oxidized thioredoxin in the cytosol. Cysteine synthase  Thiosulfate (EC 2.5.1.47, 2.5.1.49, 4.2.99.8), no gene assigned.
- ATP + GTP + H2O + Sulfate -> Adenosine 5'-phosphosulfate + GDP + Phosphate + Diphosphate in the cytosol. Sulfate adenyltransferase (EC 2.7.7.4), encoded by WP_006839424.1 or (WP_006840489.1 and WP_006840490.1).
- Adenosine 5'-phosphosulfate + ATP -> ADP + H+ + 3'-Phosphoadenylyl sulfate in the cytosol. Adenylyl-sulfate kinase (EC 2.7.1.25), encoded by WP_006840489.1 and WP_006840490.1.
- 3'-Phosphoadenylyl sulfate + Reduced thioredoxin -> 2 H+ + Adenosine 3',5'-bisphosphate + Sulfite + Oxidized thioredoxin in the cytosol. Phosphoadenylyl-sulfate reductase (thioredoxin) (EC 1.8.4.8), encoded by WP_006839030.1 or WP_006840488.1 or WP_006841240.1.
- H2O + Adenosine 3',5'-bisphosphate -> AMP + Phosphate in the cytosol. 3',5'-bisphosphate nucleotidase (EC 3.1.3.7), encoded by WP_006841092.1.
- Acetyl-CoA + L-Serine <-> O-Acetyl-L-serine + CoA in the cytosol. Serine O-acetyltransferase (EC 2.3.1.30), encoded by WP_006840651.1.
- O-Acetyl-L-serine + Hydrogen sulfide -> Acetate + L-Cysteine + H+ in the cytosol. Cysteine synthase (EC 2.5.1.65), encoded by WP_006840652.1 or WP_006840881.1.
- O-Acetyl-L-serine + Thiosulfate -> Acetate + S-Sulfo-L-cysteine in the cytosol. O-acetyl-L-serine sulfhydrylase (EC 2.5.1.47), encoded by WP_006840881.1.

Genes: WP_006840489.1, WP_006840490.1, WP_006839736.1, WP_006839915.1, WP_006841092.1, WP_006840652.1, WP_006840881.1, WP_006839030.1, WP_006840488.1, WP_006841240.1, WP_006839424.1, WP_006840651.1